Organism: Caballeronia glathei. Proteins placed by automatic annotation (unreviewed entries).

Sub-pathway: glycolate from 2-phosphoglycolate
Step 1 of 1: phosphoglycolate phosphatase (EC 3.1.3.18). Genes: BG61_30945 (A0A069PFZ1), BG61_08990 (A0A069PYH9)
  2-phosphoglycolate + H2O = glycolate + phosphate [RHEA:14369]

Pathway: glycolate biosynthesis (organic acid metabolism) in Caballeronia glathei.
